# Porphyrin metabolism - Aptenodytes forsteri (emperor penguin)
KEGG pathway afor00860
Organism: Aptenodytes forsteri (emperor penguin) (Eukaryotes > Animals > Birds > other Neoaves)
Genes are placed on KEGG's reference pathway by orthology. The organism may not use every step.
Only part of this genome's gene assignments is listed here.
Class: Metabolism > Metabolism of cofactors and vitamins

[Heme biosynthesis, plants and bacteria, glutamate => heme (module M00121, partly present)]
(1) L-Glutamate => L-Glutamyl-tRNA(Glu). tRNA(Glu) + L-Glutamate + ATP <=> L-Glutamyl-tRNA(Glu) + Diphosphate + AMP (R05578, EC 6.1.1.17). Catalysed by glutamyl-tRNA synthetase: EARS2 (103905062); bifunctional glutamyl/prolyl-tRNA synthetase: EPRS1 (103896928).
(2) L-Glutamyl-tRNA(Glu) => (S)-4-Amino-5-oxopentanoate. Reaction R04109.
(3) (S)-4-Amino-5-oxopentanoate => 5-Aminolevulinate. Reaction R02272.
(4) 5-Aminolevulinate => Porphobilinogen. 2 5-Aminolevulinate <=> Porphobilinogen + 2 H2O (R00036, EC 4.2.1.24). Catalysed by porphobilinogen synthase: ALAD (103902569).
(5) Porphobilinogen => Hydroxymethylbilane. 4 Porphobilinogen + H2O <=> Hydroxymethylbilane + 4 Ammonia (R00084, EC 2.5.1.61). Catalysed by hydroxymethylbilane synthase: HMBS (103893997).
(6) Hydroxymethylbilane => Uroporphyrinogen III. Hydroxymethylbilane <=> Uroporphyrinogen III + H2O (R03165, EC 4.2.1.75). Catalysed by uroporphyrinogen-III synthase: UROS (103897788).
(7) Uroporphyrinogen III => Coproporphyrinogen III. Uroporphyrinogen III <=> Coproporphyrinogen III + 4 CO2 (R03197, EC 4.1.1.37). Catalysed by uroporphyrinogen decarboxylase: UROD (103905707).
(8) Coproporphyrinogen III => Protoporphyrinogen IX. Coproporphyrinogen III + Oxygen <=> Protoporphyrinogen IX + 2 CO2 + 2 H2O (R03220, EC 1.3.3.3). Catalysed by coproporphyrinogen III oxidase: CPOX (103907595).
(9) Protoporphyrinogen IX => Protoporphyrin. Reaction R03222 or R09489 or R12605.
(10) Protoporphyrin => Heme. Protoporphyrin + Fe2+ <=> Heme + 2 H+ (R00310, EC 4.98.1.1). Catalysed by protoporphyrin/coproporphyrin ferrochelatase: FECH (103895225).

[Further reactions]
* Cob(II)yrinate a,c diamide => Adenosyl cobyrinate a,c diamide. 2 ATP + 2 Cob(II)yrinate a,c diamide + [Reduced NADPH---hemoprotein reductase] <=> 2 Triphosphate + 2 Adenosyl cobyrinate a,c diamide + [Oxidized NADPH---hemoprotein reductase] (R12184, EC 2.5.1.17). Catalysed by cob(I)alamin adenosyltransferase: MMAB (103902833).
* Coproporphyrin III => Fe-coproporphyrin III. Fe-coproporphyrin III + 2 H+ <=> Coproporphyrin III + Fe2+ (R11329, EC 4.99.1.9). Catalysed by protoporphyrin/coproporphyrin ferrochelatase: FECH.
* Glycine => 5-Aminolevulinate. Succinyl-CoA + Glycine <=> 5-Aminolevulinate + CoA + CO2 (R00830, EC 2.3.1.37). Catalysed by 5-aminolevulinate synthase: ALAS1 (103895180).
* Cob(I)yrinate a,c diamide => Adenosyl cobyrinate a,c diamide. Cob(I)yrinate a,c diamide + ATP <=> Adenosyl cobyrinate a,c diamide + Triphosphate (R05220, EC 2.5.1.17). Catalysed by cob(I)alamin adenosyltransferase: MMAB.
* Uroporphyrinogen I => Coproporphyrinogen I. Uroporphyrinogen I <=> Coproporphyrinogen I + 4 CO2 (R04972, EC 4.1.1.37). Catalysed by uroporphyrinogen decarboxylase: UROD.
* Heme <=> Biliverdin + Fe2+. Heme + 3 [Reduced NADPH---hemoprotein reductase] + 3 Oxygen <=> Biliverdin + CO + Fe2+ + 3 [Oxidized NADPH---hemoprotein reductase] + 3 H2O (R00311, EC 1.14.14.18). Catalysed by heme oxygenase 1: HMOX1 (103907707); heme oxygenase 2: HMOX2 (103897503).
* Fe2+ => Fe3+. Oxygen + 4 Fe2+ + 4 H+ <=> 4 Fe3+ + 2 H2O (R00078, EC 1.16.3.1). Catalysed by ferritin heavy chain: 103897062, FTH1 (103907193); ceruloplasmin: CP (103903180); hephaestin: HEPHL1 (103901327), HEPH (103906148); frataxin: FXN (103903966).
* Biliverdin => Bilirubin. Bilirubin + NAD+ <=> Biliverdin + NADH + H+ (R02391, EC 1.3.1.24). Catalysed by biliverdin reductase: BLVRA (103895345).
* Bilirubin beta-diglucuronide => D-Urobilinogen. Bilirubin beta-diglucuronide + 2 H2O + 3 Reduced acceptor <=> D-Urobilinogen + 2 D-Glucuronate + 3 Acceptor (R04979, EC 3.2.1.31). Catalysed by beta-glucuronidase: GUSB (103905879).
* Biliverdin => Bilirubin. Bilirubin + NADP+ <=> Biliverdin + NADPH + H+ (R02393, EC 1.3.1.24). Catalysed by biliverdin reductase: BLVRA.
* Heme => Cytochrome c. Cytochrome c <=> Apocytochrome c + Heme (R02480, EC 4.4.1.17). Catalysed by cytochrome c heme-lyase: 103908131.
* Heme => Heme O. Heme + H2O + trans,trans-Farnesyl diphosphate <=> Heme O + Diphosphate (R07411, EC 2.5.1.141). Catalysed by heme o synthase: 103904591.
* Heme O => Heme A. Heme O + H2O + 2 Acceptor <=> Heme A + 2 Reduced acceptor (R07412, EC 1.17.99.9). Catalysed by heme a synthase: COX15 (103897682).
* Cob(I)alamin => Cobamide coenzyme. ATP + Cob(I)alamin <=> Triphosphate + Cobamide coenzyme (R01492, EC 2.5.1.17). Catalysed by cob(I)alamin adenosyltransferase: MMAB.
* Cobinamide => Adenosyl cobinamide. ATP + Cobinamide <=> Triphosphate + Adenosyl cobinamide (R07268, EC 2.5.1.17). Catalysed by cob(I)alamin adenosyltransferase: MMAB.
